Organism: Tepidibacillus decaturensis. Proteins placed by automatic annotation (unreviewed entries).

Sub-pathway: alpha-ribazole from 5,6-dimethylbenzimidazole
Step 1 of 2: nicotinate-nucleotide--dimethylbenzimidazole phosphoribosyltransferase (EC 2.4.2.21). Genes: cobT (U473_10170, A0A135L5S2)
  5,6-dimethylbenzimidazole + nicotinate beta-D-ribonucleotide = alpha-ribazole 5'-phosphate + nicotinate + H(+) [RHEA:11196]

Pathway: alpha-ribazole biosynthesis (nucleoside biosynthesis) in Tepidibacillus decaturensis.
